A KEGG organism pathway
Organism: Sulfurovum mangrovi (Prokaryotes > Bacteria > Campylobacterota > Sulfurovum)
Projected from a reference pathway through KEGG orthologs, so not all of it need apply to this organism.

## Reaction sequence 1
Step 1: GTP => Formamidopyrimidine nucleoside triphosphate. GTP + H2O <=> Formamidopyrimidine nucleoside triphosphate (R00428, EC 3.5.4.16). Catalysed by GTP cyclohydrolase IA: folE (LN246_00075); GTP cyclohydrolase I: LN246_01600, LN246_14145.
Step 2: Formamidopyrimidine nucleoside triphosphate => 2,5-Diaminopyrimidine nucleoside triphosphate. Formamidopyrimidine nucleoside triphosphate + H2O <=> 2,5-Diaminopyrimidine nucleoside triphosphate + Formate (R05046, EC 3.5.4.16). Catalysed by GTP cyclohydrolase IA: folE; GTP cyclohydrolase I: LN246_01600, LN246_14145.
Step 3: 2,5-Diaminopyrimidine nucleoside triphosphate <=> 2,5-Diamino-6-(5'-triphosphoryl-3',4'-trihydroxy-2'-oxopentyl)-amino-4-oxopyrimidine (R05048, EC 3.5.4.16). Catalysed by GTP cyclohydrolase IA: folE; GTP cyclohydrolase I: LN246_01600, LN246_14145.
Step 4: 2,5-Diamino-6-(5'-triphosphoryl-3',4'-trihydroxy-2'-oxopentyl)-amino-4-oxopyrimidine => 7,8-Dihydroneopterin 3'-triphosphate. 7,8-Dihydroneopterin 3'-triphosphate + H2O <=> 2,5-Diamino-6-(5'-triphosphoryl-3',4'-trihydroxy-2'-oxopentyl)-amino-4-oxopyrimidine (R04639, EC 3.5.4.16). Catalysed by GTP cyclohydrolase IA: folE; GTP cyclohydrolase I: LN246_01600, LN246_14145.
Step 5: 7,8-Dihydroneopterin 3'-triphosphate => 6-Carboxy-5,6,7,8-tetrahydropterin. 7,8-Dihydroneopterin 3'-triphosphate + H2O <=> 6-Carboxy-5,6,7,8-tetrahydropterin + Acetaldehyde + Triphosphate (R09959, EC 4.1.2.50). Catalysed by 6-pyruvoyltetrahydropterin/6-carboxytetrahydropterin synthase: LN246_01300, LN246_13840.
Step 6: 6-Carboxy-5,6,7,8-tetrahydropterin => 7-Carboxy-7-carbaguanine. 6-Carboxy-5,6,7,8-tetrahydropterin <=> 7-Carboxy-7-carbaguanine + Ammonia (R10002, EC 4.3.99.3). Catalysed by 7-carboxy-7-deazaguanine synthase: LN246_01295, LN246_13835.
Step 7: 7-Carboxy-7-carbaguanine => 7-Cyano-7-carbaguanine. 2 ATP + Ammonia + 7-Carboxy-7-carbaguanine <=> 2 AMP + 2 Diphosphate + 7-Cyano-7-carbaguanine (R09978, EC 6.3.4.20). Catalysed by 7-cyano-7-deazaguanine synthase: queC (LN246_05990).
Step 8: 7-Cyano-7-carbaguanine => 7-Aminomethyl-7-carbaguanine. 7-Aminomethyl-7-carbaguanine + 2 NADP+ <=> 7-Cyano-7-carbaguanine + 2 NADPH + 2 H+ (R07605, EC 1.7.1.13). Catalysed by 7-cyano-7-deazaguanine reductase: queF (LN246_00835).

## Reaction sequence 2
Step 1: GTP => (8S)-3',8-Cyclo-7,8-dihydroguanosine 5'-triphosphate. GTP + S-Adenosyl-L-methionine + Reduced acceptor <=> (8S)-3',8-Cyclo-7,8-dihydroguanosine 5'-triphosphate + 5'-Deoxyadenosine + L-Methionine + Acceptor (R09394, EC 4.1.99.22). Catalysed by GTP 3',8-cyclase: moaA (LN246_01290), moaA (LN246_13830).
Step 2: (8S)-3',8-Cyclo-7,8-dihydroguanosine 5'-triphosphate => Precursor Z. (8S)-3',8-Cyclo-7,8-dihydroguanosine 5'-triphosphate + H2O <=> Precursor Z + Diphosphate (R11372, EC 4.6.1.17). Catalysed by cyclic pyranopterin monophosphate synthase: moaC (LN246_00420).
Step 3: Precursor Z => Molybdopterin. Precursor Z + 2 Thiocarboxy-[sulfur-carrier protein] <=> Molybdopterin + 2 Sulfur-carrier protein (R09395, EC 2.8.1.12). Catalysed by molybdopterin synthase catalytic subunit: LN246_00665.
Step 4: Molybdopterin => Adenylated molybdopterin. ATP + Molybdopterin <=> Diphosphate + Adenylated molybdopterin (R09726, EC 2.7.7.75). Catalysed by molybdopterin adenylyltransferase: mog (LN246_04350).
Step 5: Adenylated molybdopterin => Molybdoenzyme molybdenum cofactor. Adenylated molybdopterin + Molybdate <=> Molybdoenzyme molybdenum cofactor + AMP + H2O (R09735, EC 2.10.1.1). Catalysed by molybdopterin molybdotransferase: LN246_00670, LN246_01320, LN246_13865.

## Reaction sequence 3 (genes listed for only part of it)
Step 1: GTP => Formamidopyrimidine nucleoside triphosphate. Reaction R00428 (folE, LN246_01600, LN246_14145), as in step 1 of reaction sequence 1.
Step 2: Formamidopyrimidine nucleoside triphosphate => 2,5-Diaminopyrimidine nucleoside triphosphate. Reaction R05046 (folE, LN246_01600, LN246_14145), as in step 2 of reaction sequence 1.
Step 3: 2,5-Diaminopyrimidine nucleoside triphosphate => 2,5-Diamino-6-(5'-triphosphoryl-3',4'-trihydroxy-2'-oxopentyl)-amino-4-oxopyrimidine. Reaction R05048 (folE, LN246_01600, LN246_14145), as in step 3 of reaction sequence 1.
Step 4: 2,5-Diamino-6-(5'-triphosphoryl-3',4'-trihydroxy-2'-oxopentyl)-amino-4-oxopyrimidine => 7,8-Dihydroneopterin 3'-triphosphate. Reaction R04639 (folE, LN246_01600, LN246_14145), as in step 4 of reaction sequence 1.
Step 5: 7,8-Dihydroneopterin 3'-triphosphate => Dihydroneopterin phosphate. Reaction R04638. No gene is listed for this step.
Step 6: Dihydroneopterin phosphate => 7,8-Dihydroneopterin. Reaction R04621. No gene is listed for this step.
Step 7: 7,8-Dihydroneopterin => 6-(Hydroxymethyl)-7,8-dihydropterin. 7,8-Dihydroneopterin <=> Glycolaldehyde + 6-(Hydroxymethyl)-7,8-dihydropterin (R03504, EC 4.1.2.25). Catalysed by 7,8-dihydroneopterin aldolase/epimerase/oxygenase: LN246_11090.
Step 8: 6-(Hydroxymethyl)-7,8-dihydropterin => 6-Hydroxymethyl-7,8-dihydropterin diphosphate. ATP + 6-(Hydroxymethyl)-7,8-dihydropterin <=> AMP + 6-Hydroxymethyl-7,8-dihydropterin diphosphate (R03503, EC 2.7.6.3). Catalysed by 2-amino-4-hydroxy-6-hydroxymethyldihydropteridine diphosphokinase: folK (LN246_05025).
Step 9: From the product of step 7: 6-(Hydroxymethyl)-7,8-dihydropterin => Dihydropteroate. 6-(Hydroxymethyl)-7,8-dihydropterin + 4-Aminobenzoate <=> Dihydropteroate + H2O (R03066, EC 2.5.1.15). Catalysed by dihydropteroate synthase: folP (LN246_02290), folP (LN246_14925).
Step 10: From the product of step 8: 6-Hydroxymethyl-7,8-dihydropterin diphosphate => Dihydropteroate. 6-Hydroxymethyl-7,8-dihydropterin diphosphate + 4-Aminobenzoate <=> Diphosphate + Dihydropteroate (R03067, EC 2.5.1.15). Catalysed by dihydropteroate synthase: folP.
Step 11: Dihydropteroate => Dihydrofolate. ATP + Dihydropteroate + L-Glutamate <=> ADP + Orthophosphate + Dihydrofolate (R02237, EC 6.3.2.12, 6.3.2.17). Catalysed by dihydrofolate synthase / folylpolyglutamate synthase: LN246_11210.
Step 12: Dihydrofolate <=> Tetrahydrofolate. Reaction R00936 or R00939. No gene is listed for this step.

## Further reactions
* GTP => 2,5-Diamino-6-(5-phospho-D-ribosylamino)pyrimidin-4(3H)-one. GTP + 4 H2O <=> Formate + 2,5-Diamino-6-(5-phospho-D-ribosylamino)pyrimidin-4(3H)-one + 2 Orthophosphate (R00425, EC 3.5.4.25). Catalysed by GTP cyclohydrolase II: ribA (LN246_11410); 3,4-dihydroxy 2-butanone 4-phosphate synthase / GTP cyclohydrolase II: LN246_06760.
* 7,8-Dihydroneopterin 3'-triphosphate => 6-Pyruvoyltetrahydropterin. 7,8-Dihydroneopterin 3'-triphosphate <=> 6-Pyruvoyltetrahydropterin + Triphosphate (R04286, EC 4.2.3.12). Catalysed by 6-pyruvoyltetrahydropterin/6-carboxytetrahydropterin synthase: LN246_01300, LN246_13840.
* 7,8-Dihydroneopterin => 7,8-Dihydroxanthopterin. 7,8-Dihydroneopterin + Oxygen <=> 7,8-Dihydroxanthopterin + Formate + Glycolaldehyde (R11037, EC 1.13.11.81). Catalysed by 7,8-dihydroneopterin aldolase/epimerase/oxygenase: LN246_11090.
* 7,8-Dihydroneopterin <=> 7,8-Dihydromonapterin (R11073, EC 5.1.99.8). Catalysed by 7,8-dihydroneopterin aldolase/epimerase/oxygenase: LN246_11090.
* 4-(beta-D-Ribofuranosyl)aniline 5'-phosphate + 6-Hydroxymethyl-7,8-dihydropterin diphosphate => N-[(7,8-Dihydropterin-6-yl)methyl]-4-(beta-D-ribofuranosyl)aniline 5'-phosphate. 6-Hydroxymethyl-7,8-dihydropterin diphosphate + 4-(beta-D-Ribofuranosyl)aniline 5'-phosphate <=> N-[(7,8-Dihydropterin-6-yl)methyl]-4-(beta-D-ribofuranosyl)aniline 5'-phosphate + Diphosphate (R10339, EC 2.5.1.105). Catalysed by 7,8-dihydropterin-6-yl-methyl-4-(beta-D-ribofuranosyl)aminobenzene 5'-phosphate synthase: LN246_00130.
* Tetrahydrofolate <=> THF-L-glutamate. ATP + Tetrahydrofolate + L-Glutamate <=> ADP + Orthophosphate + THF-L-glutamate (R00942, EC 6.3.2.17). Catalysed by dihydrofolate synthase / folylpolyglutamate synthase: LN246_11210.
* Molybdoenzyme molybdenum cofactor => Guanylyl molybdenum cofactor. Molybdoenzyme molybdenum cofactor + GTP <=> Guanylyl molybdenum cofactor + Diphosphate (R11581, EC 2.7.7.77). Catalysed by molybdenum cofactor guanylyltransferase: mobA (LN246_00175).
* Chorismate => 4-Amino-4-deoxychorismate. Chorismate + L-Glutamine <=> 4-Amino-4-deoxychorismate + L-Glutamate (R01716, EC 2.6.1.85). Catalysed by para-aminobenzoate synthetase component I: LN246_11345.
* 4-Amino-4-deoxychorismate => 4-Aminobenzoate. 4-Amino-4-deoxychorismate <=> 4-Aminobenzoate + Pyruvate (R05553, EC 4.1.3.38). Catalysed by 4-amino-4-deoxychorismate lyase: LN246_01740, LN246_14290.
* THF-polyglutamate <=> THF-polyglutamate. ATP + THF-polyglutamate(n) + L-Glutamate <=> ADP + Orthophosphate + THF-polyglutamate(n+1) (R04241, EC 6.3.2.17). Catalysed by dihydrofolate synthase / folylpolyglutamate synthase: LN246_11210.

Name of this pathway: Folate biosynthesis - Sulfurovum mangrovi
KEGG pathway smab00790
Class: Metabolism > Metabolism of cofactors and vitamins

## Modules complete in this genome
* Molybdenum cofactor biosynthesis, GTP => molybdenum cofactor (M00880)
* PreQ1 biosynthesis, GTP => 7-Aminomethyl-7-deazaguanine (M00988)
